Organism: Zostera marina
Source: MapMan bin assignment (PLAZA 5.0)

Exon Junction complex (11):
Zosma03g25150, Zosma03g20380, Zosma02g19410, Zosma01g41220, Zosma01g29770, Zosma04g15770, Zosma05g01620, Zosma01g08470, Zosma04g19970, Zosma04g15790, Zosma02g04480

NMD Nonsense-Mediated Decay (12):
Zosma06g02330, Zosma04g16580, Zosma01g31650, Zosma04g14480, Zosma01g32590, Zosma03g26740, Zosma03g00880, Zosma05g30820, Zosma04g16540, Zosma02g14700, Zosma04g16510, Zosma04g24780

NGD No-Go Decay (8):
Zosma02g21930, Zosma04g02170, Zosma04g23230, Zosma05g02060, Zosma06g03260, Zosma06g25320, Zosma06g25330, Zosma06g29070

MapMan bin: Protein biosynthesis > mRNA quality control
Identifier: 17.3
Parent bin: Protein biosynthesis
Child terms with annotated genes: Protein biosynthesis > mRNA quality control > Exon Junction complex (EJC) (11); Protein biosynthesis > mRNA quality control > NMD Nonsense-Mediated Decay (12); Protein biosynthesis > mRNA quality control > NGD No-Go Decay (8)
